Chromatin organisation > nucleosome remodeling > other chromatin remodeling activities > SMARCAL1-like group
Chenopodium quinoa, MapMan bin assignment (PLAZA 5.0)

Identifier: 12.4.8.4
Parent bin: Chromatin organisation > nucleosome remodeling > other chromatin remodeling activities
Child terms with annotated genes: Chromatin organisation > nucleosome remodeling > other chromatin remodeling activities > SMARCAL1-like group > chromatin remodeling factor (SMARCAL1) (2)

Chromatin organisation > nucleosome remodeling > other chromatin remodeling activities > SMARCAL1-like group > chromatin remodeling factor (SMARCAL1) (2):
- LOC110700660 (DNA annealing helicase and endonuclease ZRANB3-like)
- LOC110726387 (DNA annealing helicase and endonuclease ZRANB3-like)
